Carbohydrate metabolism > sorbitol metabolism
Oryza sativa ssp. japonica, MapMan bin assignment (PLAZA 5.0)

Identifier: 3.5
Parent bin: Carbohydrate metabolism
Child terms with annotated genes: Carbohydrate metabolism > sorbitol metabolism > aldose 6-phosphate reductase (1); Carbohydrate metabolism > sorbitol metabolism > sorbitol dehydrogenase (1)

Carbohydrate metabolism > sorbitol metabolism > aldose 6-phosphate reductase (1):
LOC4328139

Carbohydrate metabolism > sorbitol metabolism > sorbitol dehydrogenase (1):
LOC4346217
